Organism: Lactococcus cremoris subsp. cremoris MG1363. Proteins placed by automatic annotation (unreviewed entries).

Sub-pathway: ppGpp from GTP
Step 1 of 2: GTP diphosphokinase (EC 2.7.6.5). Genes: relA (llmg_0113, A2RHI4)
  GTP + ATP = guanosine 3'-diphosphate 5'-triphosphate + AMP [RHEA:22088]

Not placed at a step:
Other members. Genes: llmg_0382 (A2RI93), llmg_1672 (A2RLS6)

Pathway: ppGpp biosynthesis (purine metabolism) in Lactococcus cremoris subsp. cremoris MG1363.
